Organism: Equus caballus

Ligands in cell-cell communication lists:
IL31: listed by ConnectomeDB2025; inferred from the human pair; PMID 15184896
OSM: listed by ConnectomeDB2025; inferred from the human pair; PMID 10997905, 8999038

Receptor: OSMR